One subsystem of Aliivibrio_sp__A26_bc70__testmultiplegenomes_RAST_fbamodel_SEED_model (TheMEMOLab/SalmonMicrobialGenomeAtlas_SMGA), a genome-scale metabolic model of Aliivibrio sp.: 4 reactions and 11 genes.
The model file names no subsystems; reactions are grouped by the subsystem or pathway that their identifiers have in BiGG, VMH, KEGG or MetaCyc, so a group may be only a fragment of its pathway.

1. acetaldehyde:NAD+ oxidoreductase (CoA-acetylating), EC 1.2.1.10
   NAD + CoA + Acetaldehyde ⇌ NADH + Acetyl-CoA + H+  (cytosol_0)
   Genes: (Aliivibrio_sp._A26_bc70__testmultiplegenomes.RAST.CDS.1936 or Aliivibrio_sp._A26_bc70__testmultiplegenomes.RAST.CDS.4199 or Aliivibrio_sp._A26_bc70__testmultiplegenomes.RAST.CDS.4202 or Aliivibrio_sp._A26_bc70__testmultiplegenomes.RAST.CDS.1749 or Aliivibrio_sp._A26_bc70__testmultiplegenomes.RAST.CDS.1662) or Aliivibrio_sp._A26_bc70__testmultiplegenomes.RAST.CDS.1936

2. (S)-3-hydroxyacyl-CoA:NAD+ oxidoreductase, EC 1.1.1.157, 1.1.1.35
   NAD + 4 H+ + (3S)-3-Hydroxyadipyl-CoA ⇌ NADH + 3-Oxoadipyl-CoA  (cytosol_0)
   Genes: Aliivibrio_sp._A26_bc70__testmultiplegenomes.RAST.CDS.883 or Aliivibrio_sp._A26_bc70__testmultiplegenomes.RAST.CDS.86

3. 2-oxopent-4-enoate hydratase, EC 4.2.1.80
   H2O + Oxopent-4-enoate → 4-Hydroxy-2-oxovalerate  (cytosol_0)
   Genes: Aliivibrio_sp._A26_bc70__testmultiplegenomes.RAST.CDS.1791

4. L-Phenylalanine:2-oxoglutarate aminotransferase, EC 2.6.1.1, 2.6.1.5, 2.6.1.57
   2-Oxoglutarate + L-Phenylalanine ⇌ L-Glutamate + Phenylpyruvate  (cytosol_0)
   Genes: Aliivibrio_sp._A26_bc70__testmultiplegenomes.RAST.CDS.1836 or (Aliivibrio_sp._A26_bc70__testmultiplegenomes.RAST.CDS.1294 or Aliivibrio_sp._A26_bc70__testmultiplegenomes.RAST.CDS.3076)

Subsystem: Phenylalanine metabolism